Organism: Spirodela polyrhiza
Source: MapMan bin assignment (MapMan store resource 545)

Genes assigned to this bin (1):
- spipo3g0094900

MapMan bin: RNA biosynthesis > DNA-dependent RNA polymerase complexes > RNA polymerase III complex > subunit NRPC11
Identifier: 15.1.3.8
Parent bin: RNA biosynthesis > DNA-dependent RNA polymerase complexes > RNA polymerase III complex
